Organism: Triticum dicoccoides

Inferred computationally, by protein orthology, from the curated rice pathway; names of forms and residue numbers follow that pathway's proteins.

Steps (the source gives no order; links and order are inferred where one step's product is used by another):

Step 1: SnRK2 + ATP => phospho-SnRK2 + ADP
Equation: ATP + SnRK2 -> ADP + phospho-SnRK2
Takes place in: cytosol
Enzyme or catalyst: SnRK2, protein kinase activity
Where:
  SnRK2 = any of TRIDC5BG012340, Homologues of SnRK2-like
  Homologues of SnRK2-like = any of TRIDC4AG037120, LOC119295112
  phospho-SnRK2 = any of phospho-TRIDC5BG012340, Homologues of phospho-SnRK2 like
  phospho-TRIDC5BG012340: with phosphorylated residue
  Homologues of phospho-SnRK2 like = any of phospho-TRIDC4AG037120, phospho-TRIDC4BG012280 (LOC119295112)
  phospho-TRIDC4AG037120: with phosphorylated residue
  phospho-TRIDC4BG012280 (LOC119295112): with phosphorylated residue
Next: step 3

Step 2: CPK6-like + 6 Ca++ -> activated CPK6-like
Equation: 4 Ca2+ + Homologues of CPK6 like -> Activated CPK6 like
Takes place in: cytosol
Inhibited by: PP2C
Where:
  Homologues of CPK6 like = any of TRIDC2AG065100, LOC119365627
  Activated CPK6 like = complex of 4 Ca2+, Homologues of CPK6 like
  PP2C = any of Homologues of PP2C-30, Homologues of PP2C-like, TRIDC1BG073860
  Homologues of PP2C-30 = any of TRIDC4AG012830, LOC119290857
  Homologues of PP2C-like = any of TRIDC1AG052760, TRIDC1BG060390
Next: step 3

Step 3: SLAC1-like + ATP => phospho-SLAC1-like + ATP
Equation: ATP [cytosol] + LOC119356011 [plasma membrane] -> ADP [cytosol] + phospho-TRIDC2AG057610 (LOC119356011) [plasma membrane]
Enzyme or catalyst: phospho-SnRK2 [cytosol], protein kinase activity
Activated by: Activated CPK6 like [cytosol]
Where:
  phospho-TRIDC2AG057610 (LOC119356011): with phosphorylated residue

Step 4: PP2C and SAPK8 form an PP2C:SAPK8 complex
Equation: PP2C + SnRK2 -> PP2C:SnRK2 heterodimer
Takes place in: cytosol
Where:
  PP2C:SnRK2 heterodimer = complex of PP2C, SnRK2

Step 5: KAT1-like + ATP -> phospho-KAT1-like + ADP
Equation: Homologues of KAT1 like [plasma membrane] + ATP [cytosol] -> ADP [cytosol] + Homologues of phospho KAT1 like [plasma membrane]
Where:
  Homologues of KAT1 like = any of TRIDC6BG028640, TRIDC6AG022690
  Homologues of phospho KAT1 like = any of phospho-TRIDC6BG028640, phospho-TRIDC6AG022690
  phospho-TRIDC6BG028640: with phosphorylated residue
  phospho-TRIDC6AG022690: with phosphorylated residue

Genes (13): LOC119290857, LOC119295112, LOC119356011, LOC119365627, TRIDC1AG052760, TRIDC1BG060390, TRIDC1BG073860, TRIDC2AG065100, TRIDC4AG012830, TRIDC4AG037120, TRIDC5BG012340, TRIDC6AG022690, TRIDC6BG028640

These steps make up the pathway: Abscisic acid (ABA) mediated signaling
Plant Reactome R-TDI-3899351; GO: abscisic acid-activated signaling pathway (GO:0009738)

Parent pathway: ABA biosynthesis and mediated signaling; Response to Drought; HSFA7/ HSFA6B-regulatory network-induced by drought and ABA.; Response to salinity